MapMan bin: Cell wall organisation > cutin and suberin > biosynthesis regulation > transcription factor (SHN)
Species: Triticum aestivum
Database: MapMan bin assignment (PLAZA 5.0)
Identifier: 21.9.3.1
Parent bin: Cell wall organisation > cutin and suberin > biosynthesis regulation

Genes assigned to this bin (5):
LOC123127287 LOC123148174 LOC123134091 LOC123157531 LOC123171560
